MapMan bin: Cellular respiration > tricarboxylic acid cycle > succinate dehydrogenase complex
Species: Panicum hallii
Database: MapMan bin assignment (PLAZA 5.0)
Identifier: 2.3.6
Parent bin: Cellular respiration > tricarboxylic acid cycle
Child terms with annotated genes: Cellular respiration > tricarboxylic acid cycle > succinate dehydrogenase complex > components (11); Cellular respiration > tricarboxylic acid cycle > succinate dehydrogenase complex > assembly (1)

Cellular respiration > tricarboxylic acid cycle > succinate dehydrogenase complex > components (11):
- Pahal.1G023550
- Pahal.7G022800
- Pahal.9G067400
- Pahal.3G306500
- Pahal.2G246100
- Pahal.5G108100
- Pahal.2G252900
- Pahal.4G346600
- Pahal.6G009900
- Pahal.6G018200
- Pahal.6G010900

Cellular respiration > tricarboxylic acid cycle > succinate dehydrogenase complex > assembly (1):
Pahal.4G320000
